Transport reactions in Oreochromis niloticus (part 19 of 19)
Subsystem of 8128 (GEMsforTrophicLevels), a genome-scale metabolic model of Oreochromis niloticus. It holds 3917 reactions and 719 genes.

3785. Transport of 1-Didecanoylglycerophosphoethanolamine (C12:0 Pe), Vescicular, EC 3.6.3.44, 3.6.3.1
   1-Didecanoylglycerophosphoethanolamine (C12:0 Pe) [extracellular] -> 1-Didecanoylglycerophosphoethanolamine (C12:0 Pe) [cytosol]
   Evidence: PMID 10856719

3786. Transport of 1-Tridecanoylglycerophosphoethanolamine (C13:0 Pe), EC 3.6.3.1
   ATP [cytosol] + H2O [cytosol] + 1-Tridecanoylglycerophosphoethanolamine (C13:0 Pe) [cytosol] -> ADP [cytosol] + H+ [cytosol] + Pi [cytosol] + 1-Tridecanoylglycerophosphoethanolamine (C13:0 Pe) [extracellular]
   Genes: atp11c or LOC100698342 or atp11a
   Evidence: PMID 25947375

3787. Transport of 1-Tridecanoylglycerophosphoethanolamine (C13:0 Pe), Vescicular, EC 3.6.3.44, 3.6.3.1
   1-Tridecanoylglycerophosphoethanolamine (C13:0 Pe) [extracellular] -> 1-Tridecanoylglycerophosphoethanolamine (C13:0 Pe) [cytosol]
   Evidence: PMID 10856719

3788. Transport of 1-Myristoylglycerophosphoethanolamine (C14:0 Pe), EC 3.6.3.1
   ATP [cytosol] + H2O [cytosol] + 1-Myristoylglycerophosphoethanolamine (C14:0 Pe) [cytosol] -> ADP [cytosol] + H+ [cytosol] + Pi [cytosol] + 1-Myristoylglycerophosphoethanolamine (C14:0 Pe) [extracellular]
   Genes: atp11c or LOC100698342 or atp11a
   Evidence: PMID 25947375

3789. Transport of 1-Myristoylglycerophosphoethanolamine (C14:0 Pe), Vescicular, EC 3.6.3.44, 3.6.3.1
   1-Myristoylglycerophosphoethanolamine (C14:0 Pe) [extracellular] -> 1-Myristoylglycerophosphoethanolamine (C14:0 Pe) [cytosol]
   Evidence: PMID 10856719

3790. Transport of 1-Pentadecanoylglycerophosphoethanolamine (C15:0 Pe), EC 3.6.3.1
   ATP [cytosol] + H2O [cytosol] + 1-Pentadecanoylglycerophosphoethanolamine (C15:0 Pe) [cytosol] -> ADP [cytosol] + H+ [cytosol] + Pi [cytosol] + 1-Pentadecanoylglycerophosphoethanolamine (C15:0 Pe) [extracellular]
   Genes: atp11c or LOC100698342 or atp11a
   Evidence: PMID 25947375

3791. Transport of 1-Pentadecanoylglycerophosphoethanolamine (C15:0 Pe), Vescicular, EC 3.6.3.44, 3.6.3.1
   1-Pentadecanoylglycerophosphoethanolamine (C15:0 Pe) [extracellular] -> 1-Pentadecanoylglycerophosphoethanolamine (C15:0 Pe) [cytosol]
   Evidence: PMID 10856719

3792. Transport of 1-Hexadecenoylglycerophosphoethanolamine (C16:1 Pe, Delta 9), EC 3.6.3.1
   ATP [cytosol] + H2O [cytosol] + 1-Hexadecenoylglycerophosphoethanolamine (C16:1 Pe, Delta 9) [cytosol] -> ADP [cytosol] + H+ [cytosol] + Pi [cytosol] + 1-Hexadecenoylglycerophosphoethanolamine (C16:1 Pe, Delta 9) [extracellular]
   Genes: atp11c or LOC100698342 or atp11a
   Evidence: PMID 25947375

3793. Transport of 1-Hexadecenoylglycerophosphoethanolamine (C16:1 Pe, Delta 9), Vescicular, EC 3.6.3.44, 3.6.3.1
   1-Hexadecenoylglycerophosphoethanolamine (C16:1 Pe, Delta 9) [extracellular] -> 1-Hexadecenoylglycerophosphoethanolamine (C16:1 Pe, Delta 9) [cytosol]
   Evidence: PMID 10856719

3794. Transport of 1-Heptadecanoylglycerophosphoethanolamine (C17:0 Pe), EC 3.6.3.1
   ATP [cytosol] + H2O [cytosol] + 1-Heptadecanoylglycerophosphoethanolamine (C17:0 Pe) [cytosol] -> ADP [cytosol] + H+ [cytosol] + Pi [cytosol] + 1-Heptadecanoylglycerophosphoethanolamine (C17:0 Pe) [extracellular]
   Genes: atp11c or LOC100698342 or atp11a
   Evidence: PMID 25947375

3795. Transport of 1-Heptadecanoylglycerophosphoethanolamine (C17:0 Pe), Vescicular, EC 3.6.3.44, 3.6.3.1
   1-Heptadecanoylglycerophosphoethanolamine (C17:0 Pe) [extracellular] -> 1-Heptadecanoylglycerophosphoethanolamine (C17:0 Pe) [cytosol]
   Evidence: PMID 10856719

3796. 1-Eicosatrienoylglycerophosphoethanolamine (Delta 11, 14, 17), Lpe (20:3), EC 3.6.3.1
   ATP [cytosol] + H2O [cytosol] + 1-Eicosatrienoylglycerophosphoethanolamine (Delta 11, 14, 17), Lpe (20:3) [cytosol] -> ADP [cytosol] + H+ [cytosol] + Pi [cytosol] + 1-Eicosatrienoylglycerophosphoethanolamine (Delta 11, 14, 17), Lpe (20:3) [extracellular]
   Genes: atp11c or LOC100698342 or atp11a
   Evidence: PMID 25947375

3797. 1-Eicosatrienoylglycerophosphoethanolamine (Delta 11, 14, 17), Lpe (20:3), Vescicular, EC 3.6.3.44, 3.6.3.1
   1-Eicosatrienoylglycerophosphoethanolamine (Delta 11, 14, 17), Lpe (20:3) [extracellular] -> 1-Eicosatrienoylglycerophosphoethanolamine (Delta 11, 14, 17), Lpe (20:3) [cytosol]
   Evidence: PMID 10856719

3798. Transport of 1-Docosahexenoylglyceroethanolamine (Delta 4, 7, 10, 13, 16, 19), Lpe (22:6), EC 3.6.3.1
   ATP [cytosol] + H2O [cytosol] + 1-Docosahexenoylglyceroethanolamine (Delta 4, 7, 10, 13, 16, 19), Lpe (22:6) [cytosol] -> ADP [cytosol] + H+ [cytosol] + Pi [cytosol] + 1-Docosahexenoylglyceroethanolamine (Delta 4, 7, 10, 13, 16, 19), Lpe (22:6) [extracellular]
   Genes: atp11c or LOC100698342 or atp11a
   Evidence: PMID 25947375

3799. Transport of 1-Docosahexenoylglyceroethanolamine (Delta 4, 7, 10, 13, 16, 19), Lpe (22:6), Vescicular, EC 3.6.3.44, 3.6.3.1
   1-Docosahexenoylglyceroethanolamine (Delta 4, 7, 10, 13, 16, 19), Lpe (22:6) [extracellular] -> 1-Docosahexenoylglyceroethanolamine (Delta 4, 7, 10, 13, 16, 19), Lpe (22:6) [cytosol]
   Evidence: PMID 10856719

3800. Transport of 2-Linoleoylglycerophosphoethanolamine, EC 3.6.3.1
   ATP [cytosol] + H2O [cytosol] + 2-Linoleoylglycerophosphoethanolamine [cytosol] -> ADP [cytosol] + H+ [cytosol] + Pi [cytosol] + 2-Linoleoylglycerophosphoethanolamine [extracellular]
   Genes: atp11c or LOC100698342 or atp11a
   Evidence: PMID 25947375

3801. Transport of 2-Linoleoylglycerophosphoethanolamine, Vescicular, EC 3.6.3.44, 3.6.3.1
   2-Linoleoylglycerophosphoethanolamine [extracellular] -> 2-Linoleoylglycerophosphoethanolamine [cytosol]
   Evidence: PMID 10856719

3802. Transport of 1-Arachidonoyl-Sn-Glycero-3-Phosphoethanolamine, EC 3.6.3.1
   ATP [cytosol] + H2O [cytosol] + 1-Arachidonoyl-Sn-Glycero-3-Phosphoethanolamine [cytosol] -> ADP [cytosol] + H+ [cytosol] + Pi [cytosol] + 1-Arachidonoyl-Sn-Glycero-3-Phosphoethanolamine [extracellular]
   Genes: atp11c or LOC100698342 or atp11a
   Evidence: PMID 25947375

3803. Transport of 1-Arachidonoyl-Sn-Glycero-3-Phosphoethanolamine, Vescicular, EC 3.6.3.44, 3.6.3.1
   1-Arachidonoyl-Sn-Glycero-3-Phosphoethanolamine [extracellular] -> 1-Arachidonoyl-Sn-Glycero-3-Phosphoethanolamine [cytosol]
   Evidence: PMID 10856719

3804. Transport of 1-Dihomo-Linolenoylglycerophosphoethanolamine (20:3, Delta 8, 11, 14), EC 3.6.3.1
   ATP [cytosol] + H2O [cytosol] + 1-Dihomo-Linolenoylglycerophosphoethanolamine (20:3, Delta 8, 11, 14) [cytosol] -> ADP [cytosol] + H+ [cytosol] + Pi [cytosol] + 1-Dihomo-Linolenoylglycerophosphoethanolamine (20:3, Delta 8, 11, 14) [extracellular]
   Genes: atp11c or LOC100698342 or atp11a
   Evidence: PMID 25947375

3805. Transport of 1-Dihomo-Linolenoylglycerophosphoethanolamine (20:3, Delta 8, 11, 14), Vescicular, EC 3.6.3.44, 3.6.3.1
   1-Dihomo-Linolenoylglycerophosphoethanolamine (20:3, Delta 8, 11, 14) [extracellular] -> 1-Dihomo-Linolenoylglycerophosphoethanolamine (20:3, Delta 8, 11, 14) [cytosol]
   Evidence: PMID 10856719

3806. Transport of 1-Linoleoylglycerophosphoethanolamine (Delta 9, 12), EC 3.6.3.1
   ATP [cytosol] + H2O [cytosol] + 1-Linoleoylglycerophosphoethanolamine (Delta 9,12) [cytosol] -> ADP [cytosol] + H+ [cytosol] + Pi [cytosol] + 1-Linoleoylglycerophosphoethanolamine (Delta 9,12) [extracellular]
   Genes: atp11c or LOC100698342 or atp11a
   Evidence: PMID 25947375

3807. Transport of 1-Linoleoylglycerophosphoethanolamine (Delta 9, 12), Vescicular, EC 3.6.3.44, 3.6.3.1
   1-Linoleoylglycerophosphoethanolamine (Delta 9,12) [extracellular] -> 1-Linoleoylglycerophosphoethanolamine (Delta 9,12) [cytosol]
   Evidence: PMID 10856719

3808. Transport of 1-Palmitoylglycerophosphoethanolamine, EC 3.6.3.1
   ATP [cytosol] + H2O [cytosol] + 1-Palmitoylglycerophosphoethanolamine [cytosol] -> ADP [cytosol] + H+ [cytosol] + Pi [cytosol] + 1-Palmitoylglycerophosphoethanolamine [extracellular]
   Genes: atp11c or LOC100698342 or atp11a
   Evidence: PMID 25947375

3809. Transport of 1-Palmitoylglycerophosphoethanolamine, Vescicular, EC 3.6.3.1
   1-Palmitoylglycerophosphoethanolamine [extracellular] -> 1-Palmitoylglycerophosphoethanolamine [cytosol]
   Evidence: PMID 10856719

3810. Transport of 1-Oleoylglycerophosphoethanolamine (Delta 9), EC 3.6.3.1
   ATP [cytosol] + H2O [cytosol] + 1-Oleoylglycerophosphoethanolamine (Delta 9) [cytosol] -> ADP [cytosol] + H+ [cytosol] + Pi [cytosol] + 1-Oleoylglycerophosphoethanolamine (Delta 9) [extracellular]
   Genes: atp11c or LOC100698342 or atp11a
   Evidence: PMID 25947375

3811. Transport of 1-Oleoylglycerophosphoethanolamine (Delta 9), Vescicular, EC 3.6.3.1
   1-Oleoylglycerophosphoethanolamine (Delta 9) [extracellular] -> 1-Oleoylglycerophosphoethanolamine (Delta 9) [cytosol]
   Evidence: PMID 10856719

3812. Transport of 1-Palmitoylglycerophosphocholine, EC 3.6.3.44, 3.6.3.1
   ATP [cytosol] + H2O [cytosol] + 1-Palmitoylglycerophosphocholine [cytosol] -> ADP [cytosol] + H+ [cytosol] + Pi [cytosol] + 1-Palmitoylglycerophosphocholine [extracellular]
   Genes: abca1b or ENSONIG00000006138 or atp8b1 or LOC100709854 or LOC100694252 or atp10a or LOC102076730
   Evidence: PMID 9070263, 11355874, 25947375

3813. Transport of 1-Palmitoylglycerophosphocholine, Vescicular, EC 3.6.3.44, 3.6.3.1
   1-Palmitoylglycerophosphocholine [extracellular] -> 1-Palmitoylglycerophosphocholine [cytosol]
   Evidence: PMID 10856719

3814. Transport of 1-Stearoylglycerophosphoethanolamine, EC 3.6.3.1
   ATP [cytosol] + H2O [cytosol] + 1-Stearoylglycerophosphoethanolamine [cytosol] -> ADP [cytosol] + H+ [cytosol] + Pi [cytosol] + 1-Stearoylglycerophosphoethanolamine [extracellular]
   Genes: atp11c or LOC100698342 or atp11a
   Evidence: PMID 25947375

3815. Transport of 1-Stearoylglycerophosphoethanolamine, Vescicular, EC 3.6.3.1
   1-Stearoylglycerophosphoethanolamine [extracellular] -> 1-Stearoylglycerophosphoethanolamine [cytosol]
   Evidence: PMID 10856719

3816. Transport of Sphingomyelin (D18:0/24:1)
   Sm (D18:0/24:1), Sphingomyelin [cytosol] -> Sm (D18:0/24:1), Sphingomyelin [extracellular]

3817. Transport of Sphingomyelin (D18:0/24:1) Vescicular Transport, EC 3.6.3.1
   Sm (D18:0/24:1), Sphingomyelin [extracellular] -> Sm (D18:0/24:1), Sphingomyelin [cytosol]
   Evidence: PMID 11581500, 10856719

3818. Transport of Sphingomyelin (D18:0/24:1), Active Transport, EC 3.6.3.44
   ATP [cytosol] + H2O [cytosol] + Sm (D18:0/24:1), Sphingomyelin [cytosol] -> ADP [cytosol] + H+ [cytosol] + Pi [cytosol] + Sm (D18:0/24:1), Sphingomyelin [extracellular]
   Genes: abcc1

3819. Transport of Sphingomyelin (D18:1/14:0)
   Sm (D18:1/14:0), Sphingomyelin [cytosol] -> Sm (D18:1/14:0), Sphingomyelin [extracellular]

3820. Transport of Sphingomyelin (D18:1/14:0), Vescicular Transport, EC 3.6.3.1
   Sm (D18:1/14:0), Sphingomyelin [extracellular] -> Sm (D18:1/14:0), Sphingomyelin [cytosol]
   Evidence: PMID 11581500, 10856719

3821. Transport of Sphingomyelin (D18:1/14:0), Active Transport, EC 3.6.3.44
   ATP [cytosol] + H2O [cytosol] + Sm (D18:1/14:0), Sphingomyelin [cytosol] -> ADP [cytosol] + H+ [cytosol] + Pi [cytosol] + Sm (D18:1/14:0), Sphingomyelin [extracellular]
   Genes: abcc1

3822. Transport of Sphingomyelin (D18:1/15:0)
   Sm (D18:1/15:0), Sphingomyelin [cytosol] -> Sm (D18:1/15:0), Sphingomyelin [extracellular]

3823. Transport of Sphingomyelin (D18:1/15:0), Vescicular Transport, EC 3.6.3.1
   Sm (D18:1/15:0), Sphingomyelin [extracellular] -> Sm (D18:1/15:0), Sphingomyelin [cytosol]
   Evidence: PMID 11581500, 10856719

3824. Transport of Sphingomyelin (D18:1/15:0), Active Transport, EC 3.6.3.44
   ATP [cytosol] + H2O [cytosol] + Sm (D18:1/15:0), Sphingomyelin [cytosol] -> ADP [cytosol] + H+ [cytosol] + Pi [cytosol] + Sm (D18:1/15:0), Sphingomyelin [extracellular]
   Genes: abcc1

3825. Transport of Sphingomyelin (D18:1/16:0)
   Sm (D18:1/16:0), Sphingomyelin [cytosol] -> Sm (D18:1/16:0), Sphingomyelin [extracellular]

3826. Transport of Sphingomyelin (D18:1/16:0), Vescicular Transport, EC 3.6.3.1
   Sm (D18:1/16:0), Sphingomyelin [extracellular] -> Sm (D18:1/16:0), Sphingomyelin [cytosol]
   Evidence: PMID 11581500, 10856719

3827. Transport of Sphingomyelin (D18:1/16:0), Active Transport, EC 3.6.3.44
   ATP [cytosol] + H2O [cytosol] + Sm (D18:1/16:0), Sphingomyelin [cytosol] -> ADP [cytosol] + H+ [cytosol] + Pi [cytosol] + Sm (D18:1/16:0), Sphingomyelin [extracellular]
   Genes: abcc1

3828. Transport of Sphingomyelin (D18:1/16:1)
   Sm (D18:1/16:1), Sphingomyelin [cytosol] -> Sm (D18:1/16:1), Sphingomyelin [extracellular]

3829. Transport of Sphingomyelin (D18:1/16:1), Vescicular Transport, EC 3.6.3.1
   Sm (D18:1/16:1), Sphingomyelin [extracellular] -> Sm (D18:1/16:1), Sphingomyelin [cytosol]
   Evidence: PMID 11581500, 10856719

3830. Transport of Sphingomyelin (D18:1/16:1), Active Transport, EC 3.6.3.44
   ATP [cytosol] + H2O [cytosol] + Sm (D18:1/16:1), Sphingomyelin [cytosol] -> ADP [cytosol] + H+ [cytosol] + Pi [cytosol] + Sm (D18:1/16:1), Sphingomyelin [extracellular]
   Genes: abcc1

3831. Transport of Sphingomyelin (D18:1/17:0), EC 2.3.1.13
   Sm (D18:1/17:0), Sphingomyelin [cytosol] -> Sm (D18:1/17:0), Sphingomyelin [extracellular]

3832. Transport of Sphingomyelin (D18:1/17:0), Vescicular, EC 3.6.3.1
   Sm (D18:1/17:0), Sphingomyelin [extracellular] -> Sm (D18:1/17:0), Sphingomyelin [cytosol]
   Evidence: PMID 11581500, 10856719

3833. Transport of Sphingomyelin (D18:1/17:0), Active, EC 3.6.3.44
   ATP [cytosol] + H2O [cytosol] + Sm (D18:1/17:0), Sphingomyelin [cytosol] -> ADP [cytosol] + H+ [cytosol] + Pi [cytosol] + Sm (D18:1/17:0), Sphingomyelin [extracellular]
   Genes: abcc1

3834. Transport of Sphingomyelin (D18:1/18:0)
   Sm (D18:1/18:0), Sphingomyelin [cytosol] -> Sm (D18:1/18:0), Sphingomyelin [extracellular]

3835. Transport of Sphingomyelin (D18:1/18:0), Vescicular
   Sm (D18:1/18:0), Sphingomyelin [extracellular] -> Sm (D18:1/18:0), Sphingomyelin [cytosol]
   Evidence: PMID 11581500, 10856719

3836. Transport of Sphingomyelin (D18:1/18:0), Active, EC 3.6.3.44
   ATP [cytosol] + H2O [cytosol] + Sm (D18:1/18:0), Sphingomyelin [cytosol] -> ADP [cytosol] + H+ [cytosol] + Pi [cytosol] + Sm (D18:1/18:0), Sphingomyelin [extracellular]
   Genes: abcc1

3837. Transport of Sphingomyelin (D18:1/18:1)
   Sm (D18:1/18:1), Sphingomyelin [cytosol] -> Sm (D18:1/18:1), Sphingomyelin [extracellular]

3838. Transport of Sphingomyelin (D18:1/18:1), Vescicular
   Sm (D18:1/18:1), Sphingomyelin [extracellular] -> Sm (D18:1/18:1), Sphingomyelin [cytosol]
   Evidence: PMID 11581500, 10856719

3839. Transport of Sphingomyelin (D18:1/18:1), Active, EC 3.6.3.44
   ATP [cytosol] + H2O [cytosol] + Sm (D18:1/18:1), Sphingomyelin [cytosol] -> ADP [cytosol] + H+ [cytosol] + Pi [cytosol] + Sm (D18:1/18:1), Sphingomyelin [extracellular]
   Genes: abcc1

3840. Transport of Sphingomyelin (D18:1/20:0)
   Sm (D18:1/20:0), Sphingomyelin [cytosol] -> Sm (D18:1/20:0), Sphingomyelin [extracellular]

3841. Transport of Sphingomyelin (D18:1/20:0), Vescicular
   Sm (D18:1/20:0), Sphingomyelin [extracellular] -> Sm (D18:1/20:0), Sphingomyelin [cytosol]
   Evidence: PMID 11581500, 10856719

3842. Transport of Sphingomyelin (D18:1/20:0), Active, EC 3.6.3.44
   ATP [cytosol] + H2O [cytosol] + Sm (D18:1/20:0), Sphingomyelin [cytosol] -> ADP [cytosol] + H+ [cytosol] + Pi [cytosol] + Sm (D18:1/20:0), Sphingomyelin [extracellular]
   Genes: abcc1

3843. Transport of Sphingomyelin (D18:1/20:1)
   Sm (D18:1/20:1), Sphingomyelin [cytosol] -> Sm (D18:1/20:1), Sphingomyelin [extracellular]

3844. Transport of Sphingomyelin (D18:1/20:1), Vescicular
   Sm (D18:1/20:1), Sphingomyelin [extracellular] -> Sm (D18:1/20:1), Sphingomyelin [cytosol]
   Evidence: PMID 11581500, 10856719

3845. Transport of Sphingomyelin (D18:1/20:1), Active, EC 3.6.3.44
   ATP [cytosol] + H2O [cytosol] + Sm (D18:1/20:1), Sphingomyelin [cytosol] -> ADP [cytosol] + H+ [cytosol] + Pi [cytosol] + Sm (D18:1/20:1), Sphingomyelin [extracellular]
   Genes: abcc1

3846. Transport of Sphingomyelin (D18:1/21:0)
   Sm (D18:1/21:0), Sphingomyelin [cytosol] -> Sm (D18:1/21:0), Sphingomyelin [extracellular]

3847. Transport of Sphingomyelin (D18:1/21:0), Vescicular
   Sm (D18:1/21:0), Sphingomyelin [extracellular] -> Sm (D18:1/21:0), Sphingomyelin [cytosol]
   Evidence: PMID 11581500, 10856719

3848. Transport of Sphingomyelin (D18:1/21:0), Active, EC 3.6.3.44
   ATP [cytosol] + H2O [cytosol] + Sm (D18:1/21:0), Sphingomyelin [cytosol] -> ADP [cytosol] + H+ [cytosol] + Pi [cytosol] + Sm (D18:1/21:0), Sphingomyelin [extracellular]
   Genes: abcc1

3849. Transport of Sphingomyelin (D18:1/22:0)
   Sm (D18:1/22:0), Sphingomyelin [cytosol] -> Sm (D18:1/22:0), Sphingomyelin [extracellular]

3850. Transport of Sphingomyelin (D18:1/22:0), Vescicular Transport
   Sm (D18:1/22:0), Sphingomyelin [extracellular] -> Sm (D18:1/22:0), Sphingomyelin [cytosol]
   Evidence: PMID 11581500, 10856719

3851. Transport of Sphingomyelin (D18:1/22:0), Active Transport, EC 3.6.3.44
   ATP [cytosol] + H2O [cytosol] + Sm (D18:1/22:0), Sphingomyelin [cytosol] -> ADP [cytosol] + H+ [cytosol] + Pi [cytosol] + Sm (D18:1/22:0), Sphingomyelin [extracellular]
   Genes: abcc1

3852. Transport of Sphingomyelin (D18:1/22:1), EC 2.3.1.13
   Sm (D18:1/22:1), Sphingomyelin [cytosol] -> Sm (D18:1/22:1), Sphingomyelin [extracellular]

3853. Transport of Sphingomyelin (D18:1/22:1), Vescicular
   Sm (D18:1/22:1), Sphingomyelin [extracellular] -> Sm (D18:1/22:1), Sphingomyelin [cytosol]
   Evidence: PMID 11581500, 10856719

3854. Transport of Sphingomyelin (D18:1/22:1), Active, EC 3.6.3.44
   ATP [cytosol] + H2O [cytosol] + Sm (D18:1/22:1), Sphingomyelin [cytosol] -> ADP [cytosol] + H+ [cytosol] + Pi [cytosol] + Sm (D18:1/22:1), Sphingomyelin [extracellular]
   Genes: abcc1

3855. Transport of Sphingomyelin (D18:1/23:0)
   Sm (D18:1/23:0), Sphingomyelin [cytosol] -> Sm (D18:1/23:0), Sphingomyelin [extracellular]

3856. Transport of Sphingomyelin (D18:1/23:0), Vescicular
   Sm (D18:1/23:0), Sphingomyelin [extracellular] -> Sm (D18:1/23:0), Sphingomyelin [cytosol]
   Evidence: PMID 11581500, 10856719

3857. Transport of Sphingomyelin (D18:1/23:0), Active, EC 3.6.3.44
   ATP [cytosol] + H2O [cytosol] + Sm (D18:1/23:0), Sphingomyelin [cytosol] -> ADP [cytosol] + H+ [cytosol] + Pi [cytosol] + Sm (D18:1/23:0), Sphingomyelin [extracellular]
   Genes: abcc1

3858. Transport of Sphingomyelin (D18:0/24:0)
   Sm (D18:0/24:0), Sphingomyelin [cytosol] -> Sm (D18:0/24:0), Sphingomyelin [extracellular]

3859. Transport of Sphingomyelin (D18:0/24:0), Vescicular Transport
   Sm (D18:0/24:0), Sphingomyelin [extracellular] -> Sm (D18:0/24:0), Sphingomyelin [cytosol]
   Evidence: PMID 11581500, 10856719

3860. Transport of Sphingomyelin (D18:0/24:0), Active Transport, EC 3.6.3.44
   ATP [cytosol] + H2O [cytosol] + Sm (D18:0/24:0), Sphingomyelin [cytosol] -> ADP [cytosol] + H+ [cytosol] + Pi [cytosol] + Sm (D18:0/24:0), Sphingomyelin [extracellular]
   Genes: abcc1

3861. Transport of Sphingomyelin (D18:0/25:0)
   Sm (D18:0/25:0), Sphingomyelin [cytosol] -> Sm (D18:0/25:0), Sphingomyelin [extracellular]

3862. Transport of Sphingomyelin (D18:0/25:0), Vescicular Transport
   Sm (D18:0/25:0), Sphingomyelin [extracellular] -> Sm (D18:0/25:0), Sphingomyelin [cytosol]
   Evidence: PMID 11581500, 10856719

3863. Transport of Sphingomyelin (D18:0/25:0), Active Transport, EC 3.6.3.44
   ATP [cytosol] + H2O [cytosol] + Sm (D18:0/25:0), Sphingomyelin [cytosol] -> ADP [cytosol] + H+ [cytosol] + Pi [cytosol] + Sm (D18:0/25:0), Sphingomyelin [extracellular]
   Genes: abcc1

3864. Transport of 2-Hydroxy-Isocaproate, Extracellular, Uptake, EC 3.6.3.44
   2-Hydroxy-Isocaproate [extracellular] -> 2-Hydroxy-Isocaproate [cytosol]

3865. Transport of 2-Hydroxy-Isocaproate, Extracellular, Secretion
   2-Hydroxy-Isocaproate [cytosol] -> 2-Hydroxy-Isocaproate [extracellular]

3866. Facilitated Diffusion via Aquaporin into Extracellular Space, EC 3.6.3.44
   methylamine [cytosol] <-> methylamine [extracellular]
   Genes: LOC100704579
   Evidence: PMID 15948717

3867. Transport via Proton Antiport (Ammonium Transporter Rh Type C Or Type B) into Extracellular Space
   H+ [cytosol] + methylamine [extracellular] <-> H+ [extracellular] + methylamine [cytosol]
   Genes: rhbg or rhcga or rhcgb

3868. Uptake via Octn2 Transporter into Extracellular Space
   Na+ [extracellular] + hexadecenoylcarnitine(9) [extracellular] -> hexadecenoylcarnitine(9) [cytosol] + Na+ [cytosol]
   Genes: slc1a5 or si:dkey-166k12.1 or slc22a4 or oatx or si:dkey-119m7.4
   Evidence: PMID 9685390, 11306651

3869. Passive Diffusion into Extracellular Space
   hexadecenoylcarnitine(9) [cytosol] <-> hexadecenoylcarnitine(9) [extracellular]
   Evidence: PMID 26037250

3870. Transport As Vitamin D
   calcitriol [extracellular] -> calcitriol [cytosol]
   Genes: cd36 or npc1l1 or scarb1

3871. Assumed Passive Diffusion into Extracellular Space
   calcitriol [cytosol] -> calcitriol [extracellular]

3872. Transport of Apo B, Extracellular
   apoB100 [cytosol] -> apoB100 [extracellular]

3873. Transport of Apo B, Extracellular
   apoB100 [extracellular] -> apoB100 [cytosol]

3874. Transport of Apo C1, Extracellular
   apoC1 [cytosol] -> apoC1 [extracellular]

3875. Transport of Apo C1, Extracellular
   apoC1 [extracellular] -> apoC1 [cytosol]

3876. Transport of Apo C2, Extracellular
   apoC2 [cytosol] -> apoC2 [extracellular]

3877. Transport of Apo C2, Extracellular
   apoC2 [extracellular] -> apoC2 [cytosol]

3878. Transport of Apo C3, Extracellular
   apoC3 [cytosol] -> apoC3 [extracellular]

3879. Transport of Apo C3, Extracellular
   apoC3 [extracellular] -> apoC3 [cytosol]

3880. Transport of Apo E, Extracellular
   apoE [cytosol] -> apoE [extracellular]

3881. Transport of Apo E, Extracellular
   apoE [extracellular] -> apoE [cytosol]

3882. 12-Dehydrocholic acid ABC bile acid transporter
   ATP [cytosol] + H2O [cytosol] + 12-Dehydrocholic acid; 12-Oxodeoxycholic acid; 12oxo-3alpha,7alpha-Dihydroxy-5beta-cholan-24-oic acid [cytosol] -> ADP [cytosol] + H+ [cytosol] + Pi [cytosol] + 12-Dehydrocholic acid; 12-Oxodeoxycholic acid; 12oxo-3alpha,7alpha-Dihydroxy-5beta-cholan-24-oic acid [extracellular]
   Genes: LOC100712200 or abcb11b or abcc4 or ENSONIG00000011902
   Evidence: PMID 25210150, 26579438, 23506869

3883. 12-Dehydrocholic acid transport via sodium cotransport
   2 Na+ [extracellular] + 12-Dehydrocholic acid; 12-Oxodeoxycholic acid; 12oxo-3alpha,7alpha-Dihydroxy-5beta-cholan-24-oic acid [extracellular] -> 2 Na+ [cytosol] + 12-Dehydrocholic acid; 12-Oxodeoxycholic acid; 12oxo-3alpha,7alpha-Dihydroxy-5beta-cholan-24-oic acid [cytosol]
   Genes: ENSONIG00000005766 or LOC100701737 or ENSONIG00000028469
   Evidence: PMID 25210150, 26579438

3884. 3-Dehydrochenodeoxycholic acid ABC bile acid transporter
   ATP [cytosol] + H2O [cytosol] + 3-Dehydrochenodeoxychollyc acid; 7oxo-3alpha-hydroxy-5beta-cholan-24-oic acid [cytosol] -> ADP [cytosol] + H+ [cytosol] + Pi [cytosol] + 3-Dehydrochenodeoxychollyc acid; 7oxo-3alpha-hydroxy-5beta-cholan-24-oic acid [extracellular]
   Genes: LOC100712200 or abcb11b or abcc4 or ENSONIG00000011902
   Evidence: PMID 25210150, 26579438, 23506869

3885. 3-Dehydrochenodeoxycholic acid transport via sodium cotransport
   2 Na+ [extracellular] + 3-Dehydrochenodeoxychollyc acid; 7oxo-3alpha-hydroxy-5beta-cholan-24-oic acid [extracellular] -> 2 Na+ [cytosol] + 3-Dehydrochenodeoxychollyc acid; 7oxo-3alpha-hydroxy-5beta-cholan-24-oic acid [cytosol]
   Genes: ENSONIG00000005766 or LOC100701737 or ENSONIG00000028469
   Evidence: PMID 25210150, 26579438

3886. 3-Dehydrocholic acid  ABC bile acid transporter
   ATP [cytosol] + H2O [cytosol] + 3-Dehydrocholic acid; 3oxo-7alpha,12alpha-Dihydroxy-5beta-cholan-24-oic acid [cytosol] -> ADP [cytosol] + H+ [cytosol] + Pi [cytosol] + 3-Dehydrocholic acid; 3oxo-7alpha,12alpha-Dihydroxy-5beta-cholan-24-oic acid [extracellular]
   Genes: LOC100712200 or abcb11b or abcc4 or ENSONIG00000011902
   Evidence: PMID 25210150, 26579438, 23506869

3887. 3-Dehydrocholic acid  transport via sodium cotransport
   2 Na+ [extracellular] + 3-Dehydrocholic acid; 3oxo-7alpha,12alpha-Dihydroxy-5beta-cholan-24-oic acid [extracellular] -> 2 Na+ [cytosol] + 3-Dehydrocholic acid; 3oxo-7alpha,12alpha-Dihydroxy-5beta-cholan-24-oic acid [cytosol]
   Genes: ENSONIG00000005766 or LOC100701737 or ENSONIG00000028469
   Evidence: PMID 25210150, 26579438

3888. 3-dehydro-deoxycholic acid ABC bile acid transporter
   ATP [cytosol] + H2O [cytosol] + 3-dehydro-Deoxycholate [cytosol] -> ADP [cytosol] + H+ [cytosol] + Pi [cytosol] + 3-dehydro-Deoxycholate [extracellular]
   Genes: abcb11b
   Evidence: PMID 25210150, 26579438

3889. 3-dehydro-deoxycholic acid transport via sodium cotransport
   2 Na+ [extracellular] + 3-dehydro-Deoxycholate [extracellular] -> 2 Na+ [cytosol] + 3-dehydro-Deoxycholate [cytosol]
   Genes: ENSONIG00000005766 or LOC100701737 or ENSONIG00000028469
   Evidence: PMID 25210150, 26579438

3890. 3-dehydro-lithocholic acid ABC bile acid transporter
   ATP [cytosol] + H2O [cytosol] + 3-dehydro-Lithocholate [cytosol] -> ADP [cytosol] + H+ [cytosol] + Pi [cytosol] + 3-dehydro-Lithocholate [extracellular]
   Genes: abcb11b
   Evidence: PMID 25210150, 26579438

3891. 3-dehydro-lithocholic acid transport via sodium cotransport
   2 Na+ [extracellular] + 3-dehydro-Lithocholate [extracellular] -> 2 Na+ [cytosol] + 3-dehydro-Lithocholate [cytosol]
   Genes: ENSONIG00000005766 or LOC100701737 or ENSONIG00000028469
   Evidence: PMID 25210150, 26579438

3892. 7-Dehydrochenodeoxycholic acid ABC bile acid transporter
   ATP [cytosol] + H2O [cytosol] + 7-Dehydrochenodeoxycholic acid; 7oxo-3alpha-hydroxy-5beta-cholan-24-oic acid [cytosol] -> ADP [cytosol] + H+ [cytosol] + Pi [cytosol] + 7-Dehydrochenodeoxycholic acid; 7oxo-3alpha-hydroxy-5beta-cholan-24-oic acid [extracellular]
   Genes: LOC100712200 or abcb11b or abcc4 or ENSONIG00000011902
   Evidence: PMID 25210150, 26579438, 23506869

3893. 7-Dehydrochenodeoxycholic acid transport via sodium cotransport
   2 Na+ [extracellular] + 7-Dehydrochenodeoxycholic acid; 7oxo-3alpha-hydroxy-5beta-cholan-24-oic acid [extracellular] -> 2 Na+ [cytosol] + 7-Dehydrochenodeoxycholic acid; 7oxo-3alpha-hydroxy-5beta-cholan-24-oic acid [cytosol]
   Genes: ENSONIG00000005766 or LOC100701737 or ENSONIG00000028469
   Evidence: PMID 25210150, 26579438

3894. 7-Dehydrocholic acid ABC bile acid transporter
   ATP [cytosol] + H2O [cytosol] + 7-Dehydrocholic acid; 7-Oxodeoxycholic acid; 7oxo-3alpha,12alpha-Dihydroxy-5beta-cholan-24-oic acid [cytosol] -> ADP [cytosol] + H+ [cytosol] + Pi [cytosol] + 7-Dehydrocholic acid; 7-Oxodeoxycholic acid; 7oxo-3alpha,12alpha-Dihydroxy-5beta-cholan-24-oic acid [extracellular]
   Genes: LOC100712200 or abcb11b or abcc4 or ENSONIG00000011902
   Evidence: PMID 25210150, 26579438, 23506869

3895. 7-Dehydrocholic acid transport via sodium cotransport
   2 Na+ [extracellular] + 7-Dehydrocholic acid; 7-Oxodeoxycholic acid; 7oxo-3alpha,12alpha-Dihydroxy-5beta-cholan-24-oic acid [extracellular] -> 2 Na+ [cytosol] + 7-Dehydrocholic acid; 7-Oxodeoxycholic acid; 7oxo-3alpha,12alpha-Dihydroxy-5beta-cholan-24-oic acid [cytosol]
   Genes: ENSONIG00000005766 or LOC100701737 or ENSONIG00000028469
   Evidence: PMID 25210150, 26579438

3896. Coprostanol ABC bile acid transporter
   ATP [cytosol] + H2O [cytosol] + Coprostanol [cytosol] -> ADP [cytosol] + H+ [cytosol] + Pi [cytosol] + Coprostanol [extracellular]
   Genes: LOC100712200 or abcb11b or abcc4 or ENSONIG00000011902
   Evidence: PMID 25210150, 26579438, 23506869

3897. Coprostanol transport via sodium cotransport
   2 Na+ [extracellular] + Coprostanol [extracellular] -> 2 Na+ [cytosol] + Coprostanol [cytosol]
   Genes: ENSONIG00000005766 or LOC100701737 or ENSONIG00000028469
   Evidence: PMID 25210150, 26579438

3898. hyocholic acid ABC bile acid transporter
   ATP [cytosol] + H2O [cytosol] + Hyocholic acid; gamma-Muricholate [cytosol] -> ADP [cytosol] + H+ [cytosol] + Pi [cytosol] + Hyocholic acid; gamma-Muricholate [extracellular]
   Genes: abcb11b
   Evidence: PMID 25210150, 26579438

3899. hyocholic acid transport via sodium cotransport
   2 Na+ [extracellular] + Hyocholic acid; gamma-Muricholate [extracellular] -> 2 Na+ [cytosol] + Hyocholic acid; gamma-Muricholate [cytosol]
   Genes: ENSONIG00000005766 or LOC100701737 or ENSONIG00000028469
   Evidence: PMID 25210150, 26579438

3900. Bile salt transport (hyocholic acid)
   Hyocholic acid; gamma-Muricholate [cytosol] <-> Hyocholic acid; gamma-Muricholate [endoplasmic reticulum]
   Evidence: PMID 15975683

3901. Isochenodeoxycholic acid ABC bile acid transporter
   ATP [cytosol] + H2O [cytosol] + Isochenodeoxycholic acid; 3beta,7alpha-Dihydroxy-5beta-cholanic acid [cytosol] -> ADP [cytosol] + H+ [cytosol] + Pi [cytosol] + Isochenodeoxycholic acid; 3beta,7alpha-Dihydroxy-5beta-cholanic acid [extracellular]
   Genes: LOC100712200 or abcb11b or abcc4 or ENSONIG00000011902
   Evidence: PMID 25210150, 26579438, 23506869

3902. Isochenodeoxycholic acid transport via sodium cotransport
   2 Na+ [extracellular] + Isochenodeoxycholic acid; 3beta,7alpha-Dihydroxy-5beta-cholanic acid [extracellular] -> 2 Na+ [cytosol] + Isochenodeoxycholic acid; 3beta,7alpha-Dihydroxy-5beta-cholanic acid [cytosol]
   Genes: ENSONIG00000005766 or LOC100701737 or ENSONIG00000028469
   Evidence: PMID 25210150, 26579438

3903. Isocholic acid ABC bile acid transporter
   ATP [cytosol] + H2O [cytosol] + Isochenodeoxycholic acid; 3beta,7alpha,12alpha-Trihydroxy-5beta-cholanic acid [cytosol] -> ADP [cytosol] + H+ [cytosol] + Pi [cytosol] + Isochenodeoxycholic acid; 3beta,7alpha,12alpha-Trihydroxy-5beta-cholanic acid [extracellular]
   Genes: LOC100712200 or abcb11b or abcc4 or ENSONIG00000011902
   Evidence: PMID 25210150, 26579438, 23506869

3904. Isocholic acid transport via sodium cotransport
   2 Na+ [extracellular] + Isochenodeoxycholic acid; 3beta,7alpha,12alpha-Trihydroxy-5beta-cholanic acid [extracellular] -> 2 Na+ [cytosol] + Isochenodeoxycholic acid; 3beta,7alpha,12alpha-Trihydroxy-5beta-cholanic acid [cytosol]
   Genes: ENSONIG00000005766 or LOC100701737 or ENSONIG00000028469
   Evidence: PMID 25210150, 26579438

3905. taurohyocholic acid ABC bile acid transporter
   ATP [cytosol] + H2O [cytosol] + Taurohyocholic acid; N-(3alpha,6alpha,7alpha-Trihydroxy-5beta-cholan-24-oyl)taurine [cytosol] -> ADP [cytosol] + H+ [cytosol] + Pi [cytosol] + Taurohyocholic acid; N-(3alpha,6alpha,7alpha-Trihydroxy-5beta-cholan-24-oyl)taurine [extracellular]
   Genes: abcb11b
   Evidence: PMID 25210150, 26579438

3906. taurohyocholic acid transport via sodium cotransport
   2 Na+ [extracellular] + Taurohyocholic acid; N-(3alpha,6alpha,7alpha-Trihydroxy-5beta-cholan-24-oyl)taurine [extracellular] -> 2 Na+ [cytosol] + Taurohyocholic acid; N-(3alpha,6alpha,7alpha-Trihydroxy-5beta-cholan-24-oyl)taurine [cytosol]
   Genes: ENSONIG00000005766 or LOC100701737 or ENSONIG00000028469
   Evidence: PMID 25210150, 26579438

3907. Ursocholic acid ABC bile acid transporter
   ATP [cytosol] + H2O [cytosol] + Ursocholic acid; 3alpha,7beta,12alpha-Trihydroxy-5beta-cholan-24-oic acid; 3alpha,7beta,12alpha-Trihydroxy-5beta-cholanic acid; 7beta-Hydroxyisocholic acid; 7-Epicholic acid [cytosol] -> ADP [cytosol] + H+ [cytosol] + Pi [cytosol] + Ursocholic acid; 3alpha,7beta,12alpha-Trihydroxy-5beta-cholan-24-oic acid; 3alpha,7beta,12alpha-Trihydroxy-5beta-cholanic acid; 7beta-Hydroxyisocholic acid; 7-Epicholic acid [extracellular]
   Genes: LOC100712200 or abcb11b or abcc4 or ENSONIG00000011902
   Evidence: PMID 25210150, 26579438, 23506869

3908. Ursocholic acid transport via sodium cotransport
   2 Na+ [extracellular] + Ursocholic acid; 3alpha,7beta,12alpha-Trihydroxy-5beta-cholan-24-oic acid; 3alpha,7beta,12alpha-Trihydroxy-5beta-cholanic acid; 7beta-Hydroxyisocholic acid; 7-Epicholic acid [extracellular] -> 2 Na+ [cytosol] + Ursocholic acid; 3alpha,7beta,12alpha-Trihydroxy-5beta-cholan-24-oic acid; 3alpha,7beta,12alpha-Trihydroxy-5beta-cholanic acid; 7beta-Hydroxyisocholic acid; 7-Epicholic acid [cytosol]
   Genes: ENSONIG00000005766 or LOC100701737 or ENSONIG00000028469
   Evidence: PMID 25210150, 26579438

3909. HMR_10082
   ATP [cytosol] + H2O [cytosol] + omega-muricholic acid [cytosol] -> ADP [cytosol] + H+ [cytosol] + Pi [cytosol] + omega-muricholic acid [extracellular]
   Genes: abcb11b
   Evidence: PMID 17404808, 19498215

3910. HMR_10118
   2 Na+ [extracellular] + omega-muricholic acid [extracellular] -> 2 Na+ [cytosol] + omega-muricholic acid [cytosol]
   Genes: ENSONIG00000005766 or LOC100701737
   Evidence: PMID 17404808, 19498215

3911. HMR_10103
   ATP [cytosol] + H2O [cytosol] + hyocholic acid [cytosol] -> ADP [cytosol] + H+ [cytosol] + Pi [cytosol] + hyocholic acid [extracellular]
   Genes: abcb11b
   Evidence: PMID 17404808, 19498215

3912. HMR_10119
   2 Na+ [extracellular] + hyocholic acid [extracellular] -> 2 Na+ [cytosol] + hyocholic acid [cytosol]
   Genes: ENSONIG00000005766 or LOC100701737
   Evidence: PMID 17404808, 19498215

3913. HMR_10110
   ATP [cytosol] + H2O [cytosol] + dehydrocholic acid [cytosol] -> ADP [cytosol] + H+ [cytosol] + Pi [cytosol] + dehydrocholic acid [extracellular]
   Genes: abcb11b
   Evidence: PMID 17404808, 19498215

3914. HMR_10120
   2 Na+ [extracellular] + dehydrocholic acid [extracellular] -> 2 Na+ [cytosol] + dehydrocholic acid [cytosol]
   Genes: ENSONIG00000005766 or LOC100701737
   Evidence: PMID 17404808, 19498215

3915. HMR_10125
   ATP [cytosol] + H2O [cytosol] + tauro-hyodeoxycholic acid [cytosol] -> ADP [cytosol] + H+ [cytosol] + Pi [cytosol] + tauro-hyodeoxycholic acid [extracellular]
   Genes: abcb11b
   Evidence: PMID 17404808, 19498215

3916. HMR_10127
   2 Na+ [extracellular] + tauro-hyodeoxycholic acid [extracellular] -> 2 Na+ [cytosol] + tauro-hyodeoxycholic acid [cytosol]
   Genes: ENSONIG00000005766 or LOC100701737
   Evidence: PMID 17404808, 19498215

Boundary reactions, extracellular, both ways: lathosterol.